Organism: Tetragenococcus muriaticus 3MR10-3. Proteins placed by automatic annotation (unreviewed entries).

Member: UDP-glucose--hexose-1-phosphate uridylyltransferase (EC 2.7.7.12). Genes: galT (TMU3MR103_1691, A0A091BZE8)
  alpha-D-galactose 1-phosphate + UDP-alpha-D-glucose = alpha-D-glucose 1-phosphate + UDP-alpha-D-galactose [RHEA:13989]
Member: UDP-glucose 4-epimerase (EC 5.1.3.2). Genes: TMU3MR103_1692 (A0A091C036)
  UDP-alpha-D-glucose = UDP-alpha-D-galactose [RHEA:22168]

Pathway: galactose metabolism (carbohydrate metabolism) in Tetragenococcus muriaticus 3MR10-3.
